EMBL GEMs Meiothermus timidus DSM 17022: Sulfur metabolism
Organism: Meiothermus timidus DSM 17022
3 reactions and 1 gene.
The model file names no subsystems; reactions are grouped by the subsystem or pathway that their identifiers have in BiGG, VMH, KEGG or MetaCyc, so a group may be only a fragment of its pathway.

- Adenosine 5'-phosphosulfate + Reduced thioredoxin => AMP + 2 H+ + Sulfite + Oxidized thioredoxin in the cytosol. Adenosine 5'-phosphosulfate reductase; (EC 1.8.4.10), encoded by WP_052606096.1.
- 2 Reduced glutathione + Thiosulfate <=> Oxidized glutathione + Hydrogen sulfide + Sulfite in the cytosol. Thiosulfate Reductase (EC 2.8.1.3), no gene assigned.
- 3 H2O + 3 NADP+ + Methanethiol <=> 4 H+ + Methanesulfonate + 3 NADPH in the cytosol. Metanesulfonate reductase  NADPH2 (EC 1.8.2.2), no gene assigned.